L-arginine biosynthesis in Lacticaseibacillus camelliae DSM 22697 = JCM 13995

Class: Amino-acid biosynthesis. Proteins placed by automatic annotation (unreviewed entries).

Sub-pathway: carbamoyl phosphate from bicarbonate
Step 1 of 1: carbamoyl-phosphate synthase (glutamine-hydrolyzing) (EC 6.3.5.5). Genes: carA (FC75_GL000373, A0A0R2FAT0)
  hydrogencarbonate + L-glutamine + 2 ATP + H2O = carbamoyl phosphate + L-glutamate + 2 ADP + phosphate + 2 H(+) [RHEA:18633]
  L-glutamine + H2O = L-glutamate + NH4(+) [RHEA:15889]
Step 1 of 1: carbamoyl-phosphate synthase (glutamine-hydrolyzing) (EC 6.3.5.5); carbamoyl-phosphate synthase (ammonia) (EC 6.3.4.16). Genes: carB (FC75_GL000372, A0A0R2FAR0)
  hydrogencarbonate + L-glutamine + 2 ATP + H2O = carbamoyl phosphate + L-glutamate + 2 ADP + phosphate + 2 H(+) [RHEA:18633]
  hydrogencarbonate + NH4(+) + 2 ATP = carbamoyl phosphate + 2 ADP + phosphate + 2 H(+) [RHEA:18029]

Sub-pathway: L-arginine from L-ornithine and carbamoyl phosphate
Step 2 of 3: argininosuccinate synthase (EC 6.3.4.5). Genes: argG (FC75_GL001270, A0A0R2FJJ0)
  L-citrulline + L-aspartate + ATP = 2-(N(omega)-L-arginino)succinate + AMP + diphosphate + H(+) [RHEA:10932]
Step 3 of 3: argininosuccinate lyase (EC 4.3.2.1). Genes: argH (FC75_GL001269, A0A0R2F8A9)
  2-(N(omega)-L-arginino)succinate = fumarate + L-arginine [RHEA:24020]

Not placed at a step:
Other members. Genes: argR (FC75_GL001155, A0A0R2F8W4), argR (FC75_GL001120, A0A0R2F9A6)
